Organism: Camptotheca acuminata
Source: CacuminataCyc enzyme list, placed on PMN pathways by enzyme name (computationally predicted pathway/genome database)

Steps:
1. laurate + NADH + dioxygen + H+ => 12-hydroxylaurate + NAD+ + H2O (EC 1.14.13)
   no enzyme is linked to this step in the database
2. laurate + NADPH + dioxygen + H+ => 11-hydroxydodecanoate + NADP+ + H2O (EC 1.14.13)
   enzyme: laurate 11-monooxygenase, encoded by CACGENE18632, CACGENE18634, CACGENE21929, CACGENE21930, CACGENE05418, CACGENE05419, CACGENE05420, CACGENE05421

Genes (8): CACGENE18632, CACGENE18634, CACGENE21929, CACGENE21930, CACGENE05418, CACGENE05419, CACGENE05420, CACGENE05421

Pathway name: ω- hydroxylation of laurate

Identifier: PWY-6468
Pathway class: Unusual Fatty Acid Biosynthesis
Evidence in the reference record: computational

Summary (from the reference record of this pathway):
Omega fatty acids are hypothesized to play a role in cell signaling processes. They also present an alternate route for fatty acid metabolism. Mammalian omega hydroxylases such as the ones in rat and humans have shown to be responsible for the metabolism of arachidonic acid to its omega hydroxy derivatives reviewed here [PMID 11513330]. Fatty acid monooxygenases found in tubers were speculated to play a part in plant defense, as they form suberin. Their role in suberization during wound healing in tubers was demonstrated in studies conducted in 1978 [PMID 16662431], [PMID 710415]. Subsequently omega fatty acid hydroxylases have been demonstrated to play a role in plant defense in the model plant Arabidopsis [PMID 17868380]. Vicia sativa seedlings hydroxylate ω-1 laurate exclusively at the methyl terminus, and this has helped in the development of an experimental system to study the stereochemistry and regioselectivity of fatty acid hydroxylases. A single cytochrome P-450 isoenzyme from Vicia sativa microsomes are able to ω-hydroxylaurate and in-chain unsaturated analogs, and to epoxygenate 11-dodecenoic acid [PMID 1543735]. 11-Dodecynoic acid is a potent and specific inactivator of Vicia sativa [PMID 3341756] and Helianthus tuberosus lauric ω-hydroxylases [PMID 6742847].
